Tetrahydrofolate biosynthesis in Acetobacter aceti

Class: Cofactor biosynthesis. Proteins placed by automatic annotation (unreviewed entries).

Sub-pathway: 2-amino-4-hydroxy-6-hydroxymethyl-7,8-dihydropteridine diphosphate from 7,8-dihydroneopterin triphosphate
Step 3 of 4: dihydroneopterin aldolase (EC 4.1.2.25). Genes: A0U92_09945 (A0A1U9KH25)
  7,8-dihydroneopterin = 6-hydroxymethyl-7,8-dihydropterin + glycolaldehyde [RHEA:10540]

Sub-pathway: 7,8-dihydrofolate from 2-amino-4-hydroxy-6-hydroxymethyl-7,8-dihydropteridine diphosphate and 4-aminobenzoate
Step 1 of 2: dihydropteroate synthase (EC 2.5.1.15). Genes: A0U92_08890 (A0A1U9KGE2)
  (7,8-dihydropterin-6-yl)methyl diphosphate + 4-aminobenzoate = 7,8-dihydropteroate + diphosphate [RHEA:19949]
Step 2 of 2: tetrahydrofolate synthase (EC 6.3.2.17); dihydrofolate synthase (EC 6.3.2.12). Genes: A0U92_01515 (A0A1U9KCX0)
  (6S)-5,6,7,8-tetrahydrofolyl-(gamma-L-Glu)(n) + L-glutamate + ATP = (6S)-5,6,7,8-tetrahydrofolyl-(gamma-L-Glu)(n+1) + ADP + phosphate + H(+) [RHEA:10580]
  7,8-dihydropteroate + L-glutamate + ATP = 7,8-dihydrofolate + ADP + phosphate + H(+) [RHEA:23584]
  (6R)-5,10-methylenetetrahydrofolyl-(gamma-L-Glu)(n) + L-glutamate + ATP = (6R)-5,10-methylenetetrahydrofolyl-(gamma-L-Glu)(n+1) + ADP + phosphate + H(+) [RHEA:51912]
  10-formyltetrahydrofolyl-(gamma-L-Glu)(n) + L-glutamate + ATP = 10-formyltetrahydrofolyl-(gamma-L-Glu)(n+1) + ADP + phosphate + H(+) [RHEA:51904]

Not placed at a step:
Other members. Genes: A0U92_12235 (A0A1U9KKZ9)
